Lipid IV(A) biosynthesis in Myroides albus

Class: Glycolipid biosynthesis. Proteins placed by automatic annotation (unreviewed entries).

Sub-pathway: lipid IV(A) from (3R)-3-hydroxytetradecanoyl-[acyl-carrier-protein] and UDP-N-acetyl-alpha-D-glucosamine
Step 2 of 6: UDP-3-O-acyl-N-acetylglucosamine deacetylase (EC 3.5.1.108); 3-hydroxyacyl-[acyl-carrier-protein] dehydratase (EC 4.2.1.59). Genes: lpxC (GJV76_06590, A0A6I3LEC6)
  a UDP-3-O-[(3R)-3-hydroxyacyl]-N-acetyl-alpha-D-glucosamine + H2O = a UDP-3-O-[(3R)-3-hydroxyacyl]-alpha-D-glucosamine + acetate [RHEA:67816]
  a (3R)-hydroxyacyl-[ACP] = a (2E)-enoyl-[ACP] + H2O [RHEA:13097]
Step 6 of 6: tetraacyldisaccharide 4'-kinase (EC 2.7.1.130). Genes: lpxK (GJV76_11220, A0A6I3LMY9)
  a lipid A disaccharide + ATP = a lipid IVA + ADP + H(+) [RHEA:67840]
